Complex: Predicted complex CBLL1-CBLL2-METTL14-METTL3 and others
Organism: Homo sapiens
Complex Portal accession: CPX-12537

Components:
WTAP (Pre-mRNA-splicing regulator WTAP, UniProt Q15007)
ZC3H13 (Zinc finger CCCH domain-containing protein 13, UniProt Q5T200)
VIRMA (Protein virilizer homolog, UniProt Q69YN4)
CBLL1 (E3 ubiquitin-protein ligase Hakai, UniProt Q75N03)
METTL3 (N(6)-adenosine-methyltransferase catalytic subunit METTL3, UniProt Q86U44)
NME8 (Protein NME8, UniProt Q8N427)
CBLL2 (E3 ubiquitin-protein ligase CBLL2, UniProt Q8N7E2)
RBM15B (Putative RNA-binding protein 15B, UniProt Q8NDT2)
WAC (WW domain-containing adapter protein with coiled-coil, UniProt Q9BTA9)
METTL14 (N(6)-adenosine-methyltransferase non-catalytic subunit METTL14, UniProt Q9HCE5)

hu.MAP: huMAP3_12733.1
Evidence: machine learning method evidence used in automatic assertion (ECO:0008004)